EMBL GEMs Methylosarcina fibrata AML C10, a genome-scale metabolic model of Methylosarcina fibrata AML C10: subsystems with one or two reactions
The model file names no subsystems; reactions are grouped by the subsystem or pathway that their identifiers have in BiGG, VMH, KEGG or MetaCyc, so a group may be only a fragment of its pathway.

1. Acyl-CoA dehydrogenase (hexanoyl-CoA), EC 1.3.1.44
   H+ + Trans-Hex-2-enoyl-CoA + NADH → Hexanoyl-CoA (n-C6:0CoA) + NAD+  (cytosol)
   Genes: WP_020565868.1
2. Fatty acid  CoA ligase  tetradecanoate
   ATP + CoA + Tetradecanoate (n-C14:0) → AMP + Diphosphate + Tetradecanoyl-CoA (n-C14:0CoA)  (cytosol)
   Genes: WP_020561394.1
Subsystem: Fatty Acid Degradation

1. Acetyl-CoA synthase (propionate), EC 6.2.1.17
   ATP + CoA + Propionate (n-C3:0) → AMP + Propanoyl-CoA + Diphosphate  (cytosol)
   Genes: WP_020564193.1
Subsystem: Propanoate metabolism

1. Acylphosphatase (2), EC 3.6.1.7
   Acetyl phosphate + H2O → Acetate + H+ + Phosphate  (cytosol)
   Genes: WP_020563806.1
Subsystem: Pyruvate Met

1. Deoxycytidine kinase, EC 2.7.1.145, 2.7.1.213, 2.7.1.74
   ATP + Deoxycytidine → ADP + DCMP + H+  (cytosol)
Subsystem: Nucleotides and nucleic acids

1. Adenosine kinase
   Adenosine + GTP → AMP + GDP + H+  (cytosol)
   Genes: WP_026223696.1
2. Adenosine kinase
   Adenosine + DGTP → AMP + DGDP + H+  (cytosol)
   Genes: WP_026223696.1
Subsystem: Purine synthesis

1. 4 amino 5 hydroxymethyl 2 methylpyrimidine synthetase
   5-amino-1-(5-phospho-D-ribosyl)imidazole + H2O → 4-Amino-5-hydroxymethyl-2-methylpyrimidine + Glycolaldehyde + 0.5 O2 + Phosphate  (cytosol)
Subsystem: Coenzymes and prosthetic groups

1. Phosphoribosylaminoimidazole carboxylase, EC 4.1.1.21
   5-amino-1-(5-phospho-D-ribosyl)imidazole + CO2 ⇌ 5-amino-1-(5-phospho-D-ribosyl)imidazole-4-carboxylate + H+  (cytosol)
   Genes: WP_020563354.1 and WP_020563355.1
Subsystem: IMP Biosynthesis

1. D-alanine transaminase, EC 2.6.1.21
   2-Oxoglutarate + D-Alanine ⇌ D-Glutamate + Pyruvate  (cytosol)
   Genes: WP_020561990.1
Subsystem: Stickland Reaction

1. Aldehyde dehydrogenase  formaldehyde  NAD, EC 1.2.1.46
   Formaldehyde + H2O + NAD+ → Formate + 2 H+ + NADH  (cytosol)
   Genes: WP_020563306.1 or WP_020565171.1
Subsystem: Redox Metabolism

1. Beta-glucosidase, EC 3.2.1.74
   H2O + Cellobiose → 2 D-Glucose  (cytosol)
   Genes: WP_020561837.1
2. Alpha glucosidase, EC 3.2.1.20
   H2O + Maltose → 2 D-Glucose  (cytosol)
   Genes: WP_020564306.1
Subsystem: Starch and sucrose metabolism

1. Benzoylsuccinyl-CoA thiolase
   CoA + 4 H+ + O-Succinylbenzoyl-CoA ⇌ Succinyl-CoA + Benzoyl-CoA  (cytosol)
2. Succinyl:benzoate CoA transferase
   4 H+ + Succinyl-CoA + Benzoate ⇌ Succinate + Benzoyl-CoA  (cytosol)
Subsystem: Aromatic Compound degradation

1. Celluase
   2 H2O + Cellulose (n=6 repeating units) → 3 Cellobiose  (cytosol)
Subsystem: Cellulose Metabolism

1. Choline sulfate ABC transporter
   ATP [cytosol] + H2O [cytosol] + Choline sulfate [periplasm] → ADP [cytosol] + H+ [cytosol] + Phosphate [cytosol] + Choline sulfate [cytosol]
Subsystem: Transport, ABC system

1. CHOLINE-SULFATASE-RXN, EC 3.1.6.6
   H2O + Choline sulfate → Choline + H+ + Sulfate  (cytosol)
   Genes: WP_020562229.1
Subsystem: Alternate Carbon and Nitrogen source, Amines and Polyamines Metabolism

1. Cyanate transport via proton symport
   Cyanate [extracellular space] + H+ [extracellular space] → Cyanate [cytosol] + H+ [cytosol]
2. 3-phenylpropionate transport via proton symport, reversible
   H+ [extracellular space] + Phenylpropanoate [extracellular space] ⇌ H+ [cytosol] + Phenylpropanoate [cytosol]
   Genes: WP_020562619.1
Subsystem: Putative Transporters

1. Deoxyguanosine kinase, EC 2.7.1.113, 2.7.1.145, 2.7.1.74
   ATP + Deoxyguanosine → ADP + DGMP + H+  (cytosol)
Subsystem: Purine metabolism

1. Dihydrodipicolinate reductase (NADH) reversible, EC 1.3.1.26
   2,3-Dihydrodipicolinate + H+ + NADH ⇌ NAD+ + 2,3,4,5-Tetrahydrodipicolinate  (cytosol)
   Genes: WP_020563642.1
Subsystem: Lysine biosynthesis

1. GTP cyclohydrolase II
   GTP + 3 H2O → Formate + 2 H+ + Diphosphate + 2 5 Diamino 6 hydroxy 4 5 phosphoribosylamino pyrimidine  (cytosol)
   Genes: WP_020561608.1 or WP_020563762.1
2. Diaminohydroxyphosphoribosylaminopyrimidine deaminase
   H+ + H2O + 2 5 Diamino 6 hydroxy 4 5 phosphoribosylamino pyrimidine → 5-Amino-6-(5'-phosphoribosylamino)uracil + Ammonium  (cytosol)
   Genes: WP_020561610.1
Subsystem: Riboflavin metabolism

1. Dihydrouracil dehydrogenase (NADP), EC 1.3.1.2
   5,6-dihydrouracil + NADP+ ⇌ H+ + NADPH + Uracil  (cytosol)
   Genes: WP_020562687.1
Subsystem: Pyrimidine catabolism

1. Formate dehydrogenase, EC 1.2.1.2
   Formate + NAD+ → CO2 + NADH  (cytosol)
   Genes: WP_020562086.1 or (WP_020562048.1 and WP_020565674.1) or (WP_020565672.1 and WP_020565673.1 and WP_020565675.1 and WP_026223847.1)
Subsystem: Methane metabolism

1. FMN dependent monooxygenase  hexanesulfonate
   O2 + Flavin mononucleotide reduced + Hexanesulfonate → FMN + H+ + H2O + Sulfite + Hexanal  (cytosol)
2. FMN dependent monooxygenase  taurine
   O2 + Taurine + Flavin mononucleotide reduced → FMN + H+ + H2O + Sulfite + Aminoacetaldehyde  (cytosol)
Subsystem: Phosphate and sulfur

1. FMN reductase  NADPH dependent
   FMN + H+ + NADPH → NADP+ + Flavin mononucleotide reduced  (cytosol)
2. Nitrate reductase
   2 H+ [cytosol] + Nitrate [cytosol] + Menaquinol 7 [cytosol] → H2O [cytosol] + Nitrite [cytosol] + 2 H+ [extracellular space] + Menaquinone 7 [cytosol]
Subsystem: Membrane bioenergetics

1. Galactose 1 phosphate uridylyltransferase, EC 2.7.7.64
   Alpha-D-Galactose 1-phosphate + H+ + UTP ⇌ Diphosphate + UDPgalactose  (cytosol)
Subsystem: Galactose metabolism

1. Glycine cleavage complex, EC 2.1.2.10
   5,6,7,8-Tetrahydrofolate + S Aminomethyldihydrolipoylprotein → 5,10-Methylenetetrahydrofolate + Ammonium + Dihydrolipolprotein  (cytosol)
Subsystem: One carbon pool by folate

1. GGLUCT2
   5 L Glutamyl L alanine → L-Alanine + 5-Oxoproline  (cytosol)
Subsystem: Membrane Metabolism

1. Glucan hydrolysis by beta-1,4- and beta-1,3 glucosidase
   3 H2O + Beta-1,3/1,4-glucan (Barley, n=4, Glc beta1->3,4 Glc) → 4 D-Glucose  (cytosol)
   Genes: WP_020561837.1
2. Glucan hydrolysis by beta-1,4- and beta-1,3 glucosidase
   5 H2O + Beta-1,3/1,4-glucan (Barley, n=6, Glc beta1->3,4 Glc) → 6 D-Glucose  (cytosol)
   Genes: WP_020561837.1
Subsystem: Glucan Metabolism

1. D-Glyceraldehyde dehydrogenase, EC 1.2.1.3
   D-Glyceraldehyde + H2O + NAD+ → (R)-Glycerate + 2 H+ + NADH  (cytosol)
   Genes: WP_020563306.1
Subsystem: Glycerolipid metabolism

1. Glycolate dehydrogenase (NAD), EC 1.1.1.79
   Glyoxylate + H+ + NADH → Glycolate + NAD+  (cytosol)
   Genes: WP_020563164.1
2. Glycolate dehydrogenase (NADP), EC 1.1.1.79
   Glyoxylate + H+ + NADPH → Glycolate + NADP+  (cytosol)
   Genes: WP_020563164.1
Subsystem: Glyoxylate Metabolism

1. HCO3 equilibration reaction, EC 4.2.1.1
   CO2 + H2O ⇌ H+ + Bicarbonate  (cytosol)
   Genes: WP_020561793.1 or WP_020563411.1 or WP_020564079.1 (can also be spontaneous)
Subsystem: Butanoate metabolism

1. Isocitrate dehydrogenase (NAD), EC 1.1.1.41
   Isocitrate + NAD+ ⇌ 2-Oxoglutarate + CO2 + NADH  (cytosol)
   Genes: WP_020564918.1
Subsystem: Citrate cycle (TCA cycle)

1. Lactate dehydrogenase
   Menaquinol 8 + 2 Pyruvate + Dihydrolipoyl carrier protein LarG ⇌ 2 D-Lactate + Menaquinone 8 + Lipoyl carrier protein LarG  (cytosol)
Subsystem: Anaplerotic Pathway

1. Laminaribiase
   H2O + Laminaribiose → 2 D-Glucose  (cytosol)
   Genes: WP_020561837.1
Subsystem: Laminarine Metabolism

1. Mannose 1 phosphate guanylyltransferase, EC 2.7.7.13
   GTP + H+ + D-Mannose 1-phosphate → GDP-D-mannose + Diphosphate  (cytosol)
   Genes: WP_020562338.1
2. D sorbitol dehydrogenase  D fructose producing, EC 1.1.1.15
   NAD+ + D-Sorbitol → D-Fructose + H+ + NADH  (cytosol)
Subsystem: Fructose and mannose metabolism

1. 5-Methylcytosine aminohydrolase, EC 3.5.4.1
   H+ + H2O + 5-Methylcytosine ⇌ Ammonium + Thymine  (cytosol)
   Genes: WP_020563443.1
Subsystem: Nucleotide Metabolism

1. Mehler reaction, EC 1.6.3.2
   H+ + NADPH + 0.5 O2 → H2O + NADP+  (cytosol)
   Genes: WP_020563200.1
Subsystem: Photosynthesis

1. Methylmalonate-semialdehyde dehydrogenase (propanol), EC 1.2.1.87
   CoA + NAD+ + Propanal ⇌ H+ + NADH + Propanoyl-CoA  (cytosol)
Subsystem: 1 2 Propanediol Catabolism

1. NAPRTase, EC 2.4.2.11
   H+ + Nicotinate + 5-Phospho-alpha-D-ribose 1-diphosphate → Nicotinate D-ribonucleotide + Diphosphate  (cytosol)
   Genes: WP_020561678.1
Subsystem: Nicotinate and nicotinamide metabolism

1. Ammomnium proton dissociation
   H+ + Ammonia ⇌ Ammonium  (cytosol)
   Genes: none (spontaneous)
Subsystem: Other

1. Nucleoside-triphosphatase (ATP), EC 3.6.4.9
   ATP + H2O → ADP + H+ + Phosphate  (cytosol)
   Genes: WP_020561974.1 or WP_020565799.1 or WP_026223873.1
2. ATP maintenance requirement, EC 3.6.1.15, 3.6.1.3, 3.6.1.5
   ATP + H2O → ADP + H+ + Phosphate  (cytosol)
   Genes: none (spontaneous)
Subsystem: Biomass and maintenance functions

1. NTRARz
   Nitrate + Reduced thioredoxin → H2O + Nitrite + Oxidized thioredoxin  (cytosol)
   Genes: WP_026223797.1
Subsystem: Nitrite metabolism

1. 5-Oxoproline amidohydrolase (ATP-hydrolysing) (ir), EC 3.5.2.9
   ATP + 2 H2O + 5-Oxoproline → ADP + L-Glutamate + H+ + Phosphate  (cytosol)
   Genes: WP_020564508.1
Subsystem: Glutathione metabolism

1. Pyruvate dehydrogenase (lipoamide), EC 1.2.4.1
   H+ + Pyruvate + Lipoamide → CO2 + S-Acetyldihydrolipoamide  (cytosol)
   Genes: WP_020562915.1
2. Pyruvate dehydrogenase (dihydrolipoamide) reversible, EC 2.3.1.12
   CoA + S-Acetyldihydrolipoamide ⇌ Acetyl-CoA + Dihydrolipoamide  (cytosol)
   Genes: WP_020562914.1
Subsystem: Gluconeogenesis

1. Polyphosphate kinase
   ATP + Diphosphate → ADP + Inorganic triphosphate  (cytosol)
   Genes: WP_020561437.1 or WP_026223617.1
2. Polyphosphate kinase
   ATP + Phosphate → ADP + Diphosphate  (cytosol)
   Genes: WP_026223617.1
Subsystem: Respiration

1. Pyridoxine oxidase, EC 1.4.3.5
   O2 + Pyridoxine → Hydrogen peroxide + Pyridoxal  (cytosol)
Subsystem: Vitamin B6 metabolism

1. Pyridoxal oxidase, EC 1.4.3.5
   2 Hydrogen peroxide + Pyridoxamine → 2 H2O + Ammonium + 0.5 O2 + Pyridoxal  (cytosol)
Subsystem: Pyridoxine Metabolism

1. Sulfate adenylyltransferase, EC 2.7.7.4
   ATP + H+ + Sulfate → Adenosine 5'-phosphosulfate + Diphosphate  (cytosol)
   Genes: WP_020562849.1 and WP_020562850.1
Subsystem: Nucleotides

1. D sorbitol transport in via proton symport
   H+ [extracellular space] + D-Sorbitol [extracellular space] → H+ [cytosol] + D-Sorbitol [cytosol]
   Genes: WP_020563448.1
Subsystem: Secondary transporters

1. Sucrose phosphate synthase, EC 2.4.1.14
   D-Fructose 6-phosphate + UDPglucose → H+ + Sucrose 6-phosphate + UDP  (cytosol)
   Genes: WP_020562134.1
2. Sucrose-phosphate phosphatase, EC 3.1.3.24
   H2O + Sucrose 6-phosphate → Phosphate + Sucrose  (cytosol)
   Genes: WP_020562133.1
Subsystem: Glycogen and sucrose metabolism

1. Serine-pyruvate aminotransferase, EC 2.6.1.51
   Pyruvate + L-Serine ⇌ L-Alanine + Hydroxypyruvate  (cytosol)
   Genes: WP_026223456.1
Subsystem: Alanine, aspartate and glutamate metabolism

1. DTDP-4-dehydrorhamnose reductase, EC 1.1.1.133
   DTDP-L-rhamnose + NADP+ ⇌ DTDP-4-dehydro-6-deoxy-L-mannose + H+ + NADPH  (cytosol)
Subsystem: Lipopolysaccharide biosynthesis

1. Hydrogen peroxide reductase (thioredoxin), EC 1.11.1.16
   Hydrogen peroxide + Reduced thioredoxin → 2 H2O + Oxidized thioredoxin  (cytosol)
   Genes: WP_020562164.1 and WP_026223571.1
Subsystem: Cofactor and Prosthetic Group Metabolism

1. Tryptophan transaminase, EC 2.6.1.27
   2-Oxoglutarate + L-Tryptophan ⇌ L-Glutamate + Indolepyruvate  (cytosol)
   Genes: WP_020561536.1 or WP_020564105.1
Subsystem: Tryptophan metabolism

1. Urease, EC 3.5.1.5
   2 H+ + H2O + Urea → CO2 + 2 Ammonium  (cytosol)
   Genes: (WP_020563227.1 and WP_020563228.1 and WP_020563229.1) or (WP_020563224.1 and WP_020563225.1 and WP_020563226.1 and WP_020563227.1 and WP_020563228.1 and WP_020563229.1 and WP_020563230.1)
Subsystem: UREA CYCLE

1. Exo-xylosidase
   2 H2O + Xylotriose ⇌ 3 D-Xylose  (cytosol)
   Genes: WP_020561837.1
2. Exo-xylosidase
   H2O + Xylobiose ⇌ 2 D-Xylose  (cytosol)
   Genes: WP_020561837.1
Subsystem: Xylan Metabolism